Organism: Mus musculus (translated from human by orthology)
Evidence: text mining, prediction, high-throughput screens or automatic expansion of pathway diagrams; not curated as such by hand

Text-mined or predicted regulation:
1. Cdk1 (Cyclin-dependent kinase 1) acts on [this gene product] [NetworKIN; PMID 17570479]
2. Gsk3b (Glycogen synthase kinase-3 beta) acts on [this gene product] [NetworKIN; PMID 17570479]
3. Mapk14 (Mitogen-activated protein kinase 14) acts on [this gene product] [NetworKIN; PMID 17570479]
4. E2f4 (Transcription factor E2F4) regulates transcription of [this gene product] [HTRIdb, PAZAR, DoRothEA confidence D; PMID 17531812]
5. Transcription factors without a cited paper, each regulates transcription of [this gene product]: Srebf2 [ReMap, DoRothEA confidence D]

Target: Usp19
Identifier: Q3UJD6
Protein name: Ubiquitin carboxyl-terminal hydrolase 19